Ubiquinone and other terpenoid-quinone biosynthesis - Lacticaseibacillus zeae
KEGG pathway lze00130
Organism: Lacticaseibacillus zeae (Prokaryotes > Bacteria > Bacilli > Lacticaseibacillus)
Derived from the reference map by orthology, which does not show that the pathway is active here.
Class: Metabolism > Metabolism of cofactors and vitamins

Ubiquinone (UQ), also called coenzyme Q, and plastoquinone (PQ) are electron carriers in oxidative phosphorylation and photosynthesis, respectively. The quinoid nucleus of ubiquinone is derived from the shikimate pathway; 4-hydroxybenzoate is directly formed from chorismate in bacteria, while it can be formed from either chorismate or tyrosine in yeast. The following biosynthesis of terpenoid moiety involves reactions of prenylation, decarboxylation, and three hydroxylations alternating with three methylations. The order of these reactions are somewhat different between bacteria and yeast. Phylloquinone (vitamin K1), menaquinone (vitamin K2), and tocopherol (vitamin E) are fat-soluble vitamins. Phylloquinone is a compound present in all photosynthetic plants serving as a cofactor for photosystem I-mediated electron transport. Menaquinone is an obligatory component of the electron-transfer pathway in bacteria.

Reactions:
  (1R,6R)-6-Hydroxy-2-succinylcyclohexa-2,4-diene-1-carboxylate => 2-Succinylbenzoate. 2-Succinylbenzoate + H2O <=> (1R,6R)-6-Hydroxy-2-succinylcyclohexa-2,4-diene-1-carboxylate (R04031, EC 4.2.1.113). Catalysed by o-succinylbenzoate synthase: menC (KG087_01850).
  1,4-Dihydroxy-2-naphthoate + all-trans-Polyprenyl diphosphate => Demethylmenaquinol. all-trans-Polyprenyl diphosphate + 1,4-Dihydroxy-2-naphthoate <=> Demethylmenaquinol + Diphosphate + CO2 (R10757, EC 2.5.1.74). Catalysed by 1,4-dihydroxy-2-naphthoate polyprenyltransferase: KG087_10160.

Compounds on the reference map, across all species:
L-Tyrosine; 4-Hydroxybenzoate; p-Coumaroyl-CoA; Chorismate; Geranyl diphosphate; Geranylgeranyl diphosphate; Ubiquinol; trans-Cinnamate; Homogentisate; 4-Coumarate; Menaquinone; Isochorismate; 3-(4-Hydroxyphenyl)pyruvate; Phylloquinone; alpha-Tocopherol; gamma-Tocopherol; 2-Succinylbenzoate; 4-Hydroxybenzoyl-CoA; 2-Succinylbenzoyl-CoA; Phylloquinol; 1,4-Dihydroxy-2-naphthoate; (R)-3-(4-Hydroxyphenyl)lactate; 4-(beta-D-Glucosyloxy)benzoate; all-trans-Nonaprenyl diphosphate; Phytyl diphosphate; 2-Polyprenylphenol; (1R,6R)-6-Hydroxy-2-succinylcyclohexa-2,4-diene-1-carboxylate; Menaquinol; all-trans-Polyprenyl diphosphate; 4-Hydroxy-3-polyprenylbenzoate; Vitamin K1 epoxide; Spirodilactone; Geranylhydroquinone; 2-Phytyl-1,4-naphthoquinone; delta-Tocopherol; beta-Tocopherol; alpha-Tocotrienol; beta-Tocotrienol; gamma-Tocotrienol; delta-Tocotrienol; 1,4-Dihydroxy-2-naphthoyl-CoA; 2-Methyl-6-phytylquinol; 2,3-Dimethyl-5-phytylquinol; 2-Succinyl-5-enolpyruvyl-6-hydroxy-3-cyclohexene-1-carboxylate; Plastoquinol-9; Futalosine; Dehypoxanthine futalosine; Cyclic dehypoxanthine futalosine; 1,4-Dihydroxy-6-naphthoate; Shikonin; 2-Polyprenyl-6-hydroxyphenol; 2-Polyprenyl-6-methoxyphenol; 3,4-Dihydroxy-5-polyprenylbenzoate; 3-Methoxy-4-hydroxy-5-polyprenylbenzoate; 2-Methyl-6-solanyl-1,4-benzoquinol; Geranyl-hydroxybenzoate; 3''-Hydroxy-geranylhydroquinone; Deoxyshikonin; Dihydroechinofuran; Dihydroshikonofuran; Demethylmenaquinol; 2-Methoxy-6-all-trans-polyprenyl-1,4-benzoquinol; 5-Methoxy-2-methyl-3-(all-trans-polyprenyl)benzene-1,4-diol; 2,3-Epoxymenaquinone; 6-Geranylgeranyl-2-methylbenzene-1,4-diol; 6-Geranylgeranyl-2,3-dimethylbenzene-1,4-diol; 3-[(1-Carboxyvinyl)oxy]benzoate; 6-Amino-6-deoxyfutalosine; Demethylphylloquinol; 3-Demethylubiquinol; 2-Carboxy-1,4-naphthoquinone

Related pathways:
  Oxidative phosphorylation; Phenylalanine, tyrosine and tryptophan biosynthesis; Terpenoid backbone biosynthesis
